AGORA2 Bacteroides acidifaciens ERR2221207: genome-scale metabolic model of Bacteroides acidifaciens ERR2221207 (version 2.01)
AGORA2 reconstructs the metabolism of human-associated microbes: drafts from KBase/ModelSEED refined with the DEMETER pipeline (Heinken et al. 2023, PMID 36658342).

The model has 1089 reactions, 1054 metabolites and 607 genes. Metabolites by compartment: cytosol 882, extracellular space 86, periplasm 86.

Subsystems (reactions, genes):
- Transport, periplasmatic: 172, 0
- Glycerophospholipid metabolism: 124, 16
- Fatty acid synthesis: 102, 15
- Exchange/demand reaction: 94, 109
- Nucleotide interconversion: 47, 27
- Lipopolysaccharide biosynthesis: 30, 13
- Cell wall biosynthesis: 26, 15
- Glycolysis/gluconeogenesis: 24, 22
- Folate metabolism: 23, 19
- Vitamin B12 metabolism: 21, 11
- Valine, leucine, and isoleucine metabolism: 20, 11
- Pentose phosphate pathway: 19, 18
- Peptide metabolism: 18, 5
- Glycine, serine, alanine, and threonine metabolism: 16, 20
- Arginine and proline metabolism: 15, 16
- Citric acid cycle: 15, 12
- Methionine and cysteine metabolism: 15, 18
- NAD metabolism: 15, 14
- Aminosugar metabolism: 14, 33
- Starch and sucrose metabolism: 13, 22
- Ubiquinone and other terpenoid-quinone biosynthesis: 13, 0
- Terpenoid backbone biosynthesis: 13, 9
- Purine synthesis: 12, 11
- Pyrimidine synthesis: 12, 20
- Histidine metabolism: 12, 11
- Fructose and mannose metabolism: 12, 13
- CoA synthesis: 11, 10
- Vitamin B2 metabolism: 11, 10
- Vitamin B6 metabolism: 10, 7
- Pentose and glucuronate interconversions: 10, 9
- Pyruvate metabolism: 10, 11
- Reactions with no subsystem: 10, 1
- Phenylalanine metabolism: 10, 11
- Pyrimidine catabolism: 9, 7
- Purine catabolism: 8, 7
- Alanine and aspartate metabolism: 8, 10
- Tryptophan metabolism: 8, 7
- Thiamine metabolism: 7, 8
- Propanoate metabolism: 6, 12
- Glutamate metabolism: 6, 9
- Plant polysaccharide degradation: 5, 4
- Inositol phosphate metabolism: 5, 4
- Lysine metabolism: 4, 3
- Beta-alanine metabolism: 4, 2
- Nucleotide salvage pathway: 4, 3
- Biotin metabolism: 4, 5
- Cholesterol metabolism: 4, 3
- Galactose metabolism: 4, 31
- Fatty acid oxidation: 3, 7
- Urea cycle: 3, 2
- Tyrosine metabolism: 3, 7
- Glutathione metabolism: 2, 5
- Butanoate metabolism: 2, 2
- Nucleotide sugar metabolism: 2, 2
- Glyoxylate and dicarboxylate metabolism: 2, 4
- Unassigned: 2, 5
- Oxidative phosphorylation: 2, 0
- Others: 2, 2
- Sulfur metabolism: 2, 3
- ROS detoxification: 2, 3
- Aminobenzoate degradation: 1, 3
- Benzoate degradation: 1, 1
- Heme synthesis: 1, 1
- tRNA Charging: 1, 1
- Tetrahydrobiopterin metabolism: 1, 1
- Miscellaneous: 1, 1
- Squalene and cholesterol synthesis: 1, 2